CDP-diacylglycerol biosynthesis in Bacillus zhangzhouensis

Class: Phospholipid metabolism. Proteins placed by automatic annotation (unreviewed entries).

Sub-pathway: CDP-diacylglycerol from sn-glycerol 3-phosphate
Step 3 of 3: phosphatidate cytidylyltransferase (EC 2.7.7.41). Genes: BA70_07035 (A0A081LEZ3)
  a 1,2-diacyl-sn-glycero-3-phosphate + CTP + H(+) = a CDP-1,2-diacyl-sn-glycerol + diphosphate [RHEA:16229]
